Organism: Arabidopsis thaliana
Source: MapMan bin assignment (Mercator4 X4, Ensembl Plants 39)

Ligase E3 (1):
AT3G46220

MapMan bin: Protein degradation > peptide tagging > Ubiquitin-fold-modifier (UFM)-anchor addition
Identifier: 19.4.6
Parent bin: Protein degradation > peptide tagging
Child terms with annotated genes: Protein degradation > peptide tagging > Ubiquitin-fold-modifier (UFM)-anchor addition > UFM ligase E3 protein (1)
